# Araha.59149s0001 targets

Organism: Arabidopsis halleri
Source: PlantRegMap
Method: promoter scan with the factor's binding motif, no further support

Genes with the motif in their promoter (157):
Araha.2699s0017, Araha.2389s0027, Araha.10230s0012, Araha.4024s0016, Araha.25062s0002, Araha.11756s0201, Araha.6604s0007, Araha.1159s0007, Araha.0407s0002, Araha.9974s0001, Araha.10976s0017, Araha.7299s0002, Araha.1835s0014, Araha.4531s0022, Araha.7955s0019, Araha.1984s0001, Araha.3093s0012, Araha.27097s0002, Araha.63572s0003, Araha.12146s0013, Araha.50049s0001, Araha.28640s0001, Araha.0626s0015, Araha.34695s0002, Araha.19321s0008,
Araha.40054s0002, Araha.7719s0001, Araha.6872s0008, Araha.0859s0002, Araha.7747s0003, Araha.33049s0010, Araha.1295s0009, Araha.1212s0003, Araha.4005s0004, Araha.3455s0003, Araha.20846s0004, Araha.8008s0004, Araha.7024s0009, Araha.49920s0001, Araha.3093s0011, Araha.11584s0001, Araha.7299s0003, Araha.17871s0001, Araha.1149s0001, Araha.15917s0002, Araha.35043s0002, Araha.1408s0001, Araha.7837s0004, Araha.2306s0001, Araha.0783s0002,
Araha.1407s0009, Araha.67126s0002, Araha.5140s0006, Araha.13195s0003, Araha.3147s0007, Araha.2901s0002, Araha.10959s0002, Araha.8008s0006, Araha.32835s0001, Araha.10135s0004, Araha.24789s0003, Araha.55270s0001, Araha.7747s0005, Araha.9836s0001, Araha.5366s0008, Araha.31503s0003, Araha.5092s0009, Araha.13949s0008, Araha.0387s0001, Araha.33603s0001, Araha.2056s0007, Araha.13660s0001, Araha.9924s0001, Araha.18775s0004, Araha.6333s0002,
Araha.0443s0008, Araha.40083s0001, Araha.14948s0001, Araha.2280s0007, Araha.33322s0007, Araha.17370s0001, Araha.3055s0006, Araha.1578s0018, Araha.10564s0007, Araha.38982s0001, Araha.22350s0001, Araha.19901s0001, Araha.52471s0002, Araha.11024s0005, Araha.66627s0001, Araha.10007s0011, Araha.3124s0003, Araha.3147s0006, Araha.13360s0008, Araha.57288s0004, Araha.43843s0003, Araha.18444s0001, Araha.27816s0001, Araha.0626s0016, Araha.12673s0001,
Araha.31673s0004, Araha.56374s0002, Araha.7188s0001, Araha.26847s0002, Araha.3287s0015, Araha.15917s0003, Araha.9836s0002, Araha.65784s0001, Araha.12544s0007, Araha.12520s0008, Araha.18775s0003, Araha.18846s0002, Araha.52319s0001, Araha.11551s0015, Araha.32749s0001, Araha.6604s0008, Araha.2152s0039, Araha.13195s0002, Araha.26347s0003, Araha.10772s0006, Araha.12227s0004, Araha.21343s0001, Araha.5006s0020, Araha.5749s0002, Araha.15695s0010,
Araha.3642s0004, Araha.10263s0002, Araha.15521s0004, Araha.12093s0003, Araha.23423s0001, Araha.7747s0004, Araha.35694s0001, Araha.36252s0001, Araha.10789s0012, Araha.1971s0013, Araha.1578s0019, Araha.19953s0005, Araha.24127s0011, Araha.3691s0001, Araha.33222s0002, Araha.33992s0003, Araha.28802s0002, Araha.43278s0002, Araha.0602s0018, Araha.1001s0004, Araha.29796s0002, Araha.0018s0016, Araha.29758s0001, Araha.0490s0002, Araha.19049s0001,
Araha.12798s0019, Araha.17461s0007, Araha.14871s0002, Araha.5006s0021, Araha.24789s0004, Araha.12291s0008, Araha.6872s0009
